Teichoic acid biosynthesis - Cytobacillus firmus
KEGG pathway cfir00552
Organism: Cytobacillus firmus (Prokaryotes > Bacteria > Bacilli > Cytobacillus)
Genes are placed on KEGG's reference pathway by orthology. The organism may not use every step.
Class: Metabolism > Glycan biosynthesis and metabolism

Teichoic acids (TAs) are a class of cell surface glycopolymers found in the cell wall of Gram-positive bacteria. They are anionic polymers consisting of glycerol phosphate (GroP) or ribitol phosphate (RboP) repeat units linked by phosphodiester bonds. There are two types of teichoic acids: wall teichoic acid (WTA), which is attached to peptidoglycan by a disaccharide linkage unit, and lipoteichoic acid (LTA), which is attached to the plasma membrane by the Glc-DAG anchor. The repat units of both WTA and LTA may further be modified by glycosyl residues and/or D-alanine esters, generating structural variations.

Reactions:
  di-trans,poly-cis-Undecaprenyl diphosphate => di-trans,poly-cis-Undecaprenyl phosphate. di-trans,poly-cis-Undecaprenyl diphosphate + H2O <=> di-trans,poly-cis-Undecaprenyl phosphate + Orthophosphate (R05627, EC 3.6.1.27). Catalysed by undecaprenyl-diphosphatase: NAF01_07135, NAF01_12185, NAF01_16615; undecaprenyl-diphosphatase: NAF01_21290.
  UDP-N-acetyl-D-glucosamine + di-trans,poly-cis-Undecaprenyl phosphate => N-Acetyl-alpha-D-glucosaminyl-diphospho-ditrans,octacis-undecaprenol. UDP-N-acetyl-D-glucosamine + di-trans,poly-cis-Undecaprenyl phosphate <=> N-Acetyl-alpha-D-glucosaminyl-diphospho-ditrans,octacis-undecaprenol + UMP (R12859, EC 2.7.8.33). Catalysed by UDP-GlcNAc:undecaprenyl-phosphate/decaprenyl-phosphate GlcNAc-1-phosphate transferase: NAF01_22660.
  UDP-N-acetyl-alpha-D-glucosamine => UDP-2-acetamido-4-dehydro-2,6-dideoxyglucose. UDP-N-acetyl-alpha-D-glucosamine <=> UDP-2-acetamido-4-dehydro-2,6-dideoxyglucose + H2O (R10266, EC 4.2.1.135). Catalysed by UDP-N-acetylglucosamine 4,6-dehydratase: NAF01_20955.
  UDP-D-glucose + 1,2-Diacyl-sn-glycerol => beta-Glc-DAG. UDP-D-glucose + 1,2-Diacyl-sn-glycerol <=> UDP + beta-Glc-DAG (R12898, EC 2.4.1.315). Catalysed by processive 1,2-diacylglycerol beta-glucosyltransferase: NAF01_02285.
  UDP-D-glucose + beta-Glc-DAG => Glc2-DAG. UDP-D-glucose + beta-Glc-DAG <=> UDP + Glc2-DAG (R12899, EC 2.4.1.315). Catalysed by processive 1,2-diacylglycerol beta-glucosyltransferase: NAF01_02285.
  Phosphatidylglycerol + Glc2-DAG => GroP-Glc2DAG. Phosphatidylglycerol + Glc2-DAG <=> 1,2-Diacyl-sn-glycerol + GroP-Glc2DAG (R12900, EC 2.7.8.20). Catalysed by lipoteichoic acid synthase: NAF01_10380, NAF01_10625, NAF01_13315, NAF01_22665.
  Phosphatidylglycerol + GroP-Glc2DAG => Polyglycerolphosphate lipoteichoic acid. n Phosphatidylglycerol + GroP-Glc2DAG <=> n 1,2-Diacyl-sn-glycerol + Polyglycerolphosphate lipoteichoic acid (R12901). Catalysed by lipoteichoic acid synthase: NAF01_10380, NAF01_10625, NAF01_13315, NAF01_22665.
  Phosphatidylglycerol + GroP-Gal-Glc-DAG => Polyglycerolphosphate lipoteichoic acid. n Phosphatidylglycerol + GroP-Gal-Glc-DAG <=> n 1,2-Diacyl-sn-glycerol + Polyglycerolphosphate lipoteichoic acid (R12813). Catalysed by lipoteichoic acid synthase: NAF01_10380, NAF01_10625, NAF01_13315, NAF01_22665.

Other genes on the map:
  NAF01_06845: LCP family protein [K01005; EC 2.7.8.-]
  NAF01_16720: LCP family protein [K01005; EC 2.7.8.-]
  NAF01_22600: LCP family protein [K01005; EC 2.7.8.-]
  NAF01_22710: LytR family transcriptional regulator [K01005; EC 2.7.8.-]

Compounds on the reference map, across all species:
UDP-N-acetyl-alpha-D-glucosamine; Choline; D-Alanine; CDP-choline; Phosphatidylglycerol; CDP-glycerol; Choline phosphate; 1,2-Diacyl-sn-glycerol; CDP-ribitol; di-trans,poly-cis-Undecaprenyl diphosphate; UDP-2-acetamido-4-dehydro-2,6-dideoxyglucose; di-trans,poly-cis-Undecaprenyl phosphate; N-Acetyl-beta-D-mannosaminyl-(1->4)-N-acetyl-alpha-D-glucosaminyl-diphospho-ditrans,octacis-undecaprenol; UDP-D-glucose; UDP-D-galactose; UDP-N-acetyl-D-glucosamine; UDP-N-acetyl-D-galactosamine; UDP-N-acetyl-D-mannosamine; beta-GlcNAc-P-undecaprenol; N-Acetyl-alpha-D-glucosaminyl-diphospho-ditrans,octacis-undecaprenol; 4-O-[(2R)-1-Glycerophospho]-N-acetyl-beta-D-mannosaminyl-(1->4)-N-acetyl-alpha-D-glucosaminyl-diphospho-ditrans,octacis-undecaprenol; PolyGroP-WTA; alpha-Glycosylated WTA; Und-PP-GlcNAc-ManNAc-GroP-RboP; PolyRboP-WTA; beta-Glycosylated WTA; (Ala)1 (Glc)1 (GlcNAc)1 (Gro)1 (ManNAc)1 (Rib-ol)2 (*)1 (P)3 (PP-Und)1; (GlcNAc)1 (Gro)2 (ManNAc)1 (P)2 (PP-Und)1; (GlcNAc)1 (Gro)2 (ManNAc)1 (Rib-ol)1 (*)1 (P)3 (PP-Und)1; alpha-O-GlcNAcylated WTA; (Ala)1 (GlcNAc)2 (Gro)2 (ManNAc)1 (Rib-ol)1 (*)1 (P)3 (PP-Und)1; beta-O-GlcNAcylated WTA; (Ala)1 (GlcNAc)2 (Gro)2 (ManNAc)1 (Rib-ol)1 (*)1 (P)3 (PP-Und)1; (GlcNAc)2 (Gro)2 (ManNAc)1 (Rib-ol)1 (*)1 (P)3 (PP-Und)1; (Ala)1 (GlcNAc)2 (Gro)2 (ManNAc)1 (Rib-ol)1 (*)1 (P)3 (PP-Und)1; (Ala)1 (Glc)1 (GlcNAc)1 (Gro)2 (ManNAc)1 (*)1 (P)2 (PP-Und)1; beta-Glc-DAG; Glc2-DAG; GroP-Glc2DAG; Polyglycerolphosphate lipoteichoic acid; (DAG)1 (Glc)2 (GlcNAc)1 (Gro)2 (*)1 (P)2; (Ala)1 (DAG)1 (Glc)2 (GlcNAc)1 (Gro)2 (*)1 (P)2; alpha-Glc-DAG; GalGlc-DAG; GroP-Gal-Glc-DAG; Polyglycerolphosphate lipoteichoic acid; Und-P-Gal; (DAG)1 (Gal)2 (Glc)1 (Gro)2 (*)1 (P)2; (Ala)1 (DAG)1 (Gal)2 (Glc)1 (Gro)2 (*)1 (P)2; UDP-AATGal; (FucNAc4N)1 (PP-Und)1; (FucNAc4N)1 (Glc)1 (PP-Und)1; (FucNAc4N)1 (Glc)1 (Rib-ol)1 (P)1 (PP-Und)1; (FucNAc4N)1 (GalNAc)1 (Glc)1 (Rib-ol)1 (P)1 (PP-Und)1; (FucNAc4N)1 (GalNAc)2 (Glc)1 (Rib-ol)1 (P)1 (PP-Und)1; (Cho)1 (FucNAc4N)1 (GalNAc)2 (Glc)1 (Rib-ol)1 (P)2 (PP-Und)1; (Cho)2 (FucNAc4N)1 (GalNAc)2 (Glc)1 (Rib-ol)1 (P)3 (PP-Und)1; (Cho)4 (FucNAc4N)2 (GalNAc)4 (Glc)2 (Rib-ol)2 (*)1 (P)6 (PP-Und)1; (Cho)4 (DAG)1 (FucNAc4N)2 (GalNAc)4 (Glc)3 (Rib-ol)2 (*)1 (P)6

Related pathways:
  Glycerolipid metabolism; Terpenoid backbone biosynthesis
